Pathway: Nitrogen metabolism - Methanohalophilus mahii
KEGG pathway mmh00910
Organism: Methanohalophilus mahii (Prokaryotes > Archaea > Methanobacteriota > Methanohalophilus)
Projected from a reference pathway through KEGG orthologs, so not all of it need apply to this organism.
Class: Metabolism > Energy metabolism

Reactions:
* Ammonia => L-Glutamine. ATP + L-Glutamate + Ammonia <=> ADP + Orthophosphate + L-Glutamine (R00253, EC 6.3.1.2). Catalysed by glutamine synthetase: Mmah_0216, Mmah_1788.
* L-Glutamate <=> Ammonia. L-Glutamate + NADP+ + H2O <=> 2-Oxoglutarate + Ammonia + NADPH + H+ (R00248, EC 1.4.1.13). Catalysed by glutamate synthase (NADPH) small chain: Mmah_1633.
* L-Glutamine => L-Glutamate. 2 L-Glutamate + NADP+ <=> L-Glutamine + 2-Oxoglutarate + NADPH + H+ (R00114, EC 1.4.1.13). Catalysed by glutamate synthase (NADPH) small chain: Mmah_1633.
* Hydroxylamine => Ammonia. Ammonia + NAD+ + H2O <=> Hydroxylamine + NADH + H+ (R00143, EC 1.7.99.1). Catalysed by hydroxylamine reductase: Mmah_1421, Mmah_1427.
